KBase model GCF_000242935.2: Terpenoid backbone biosynthesis
Organism: Opitutaceae bacterium TAV5
12 reactions and 8 genes.
The model file names no subsystems; reactions are grouped by the subsystem or pathway that their identifiers have in BiGG, VMH, KEGG or MetaCyc, so a group may be only a fragment of its pathway.

1. dimethyallyl diphosphate:NADP+ oxidoreductase (rxn04996_c0), EC 1.17.1.2
   NADPH + H+ + 1-Hydroxy-2-methyl-2-butenyl 4-diphosphate -> H2O + NADP + DMAPP  (cytosol)
   Genes: OPIT5_RS28250

2. Dimethylallyl-diphosphate:isopentenyl-diphosphate (rxn01213_c0), EC 2.5.1.1
   Isopentenyldiphosphate + DMAPP -> PPi + H+ + Geranyldiphosphate  (cytosol)
   Genes: OPIT5_RS02525

3. Geranyl-diphosphate:isopentenyl-diphosphate geranyltrans-transferase (rxn01466_c0), EC 2.5.1.10
   Isopentenyldiphosphate + Geranyldiphosphate -> PPi + H+ + Farnesyldiphosphate  (cytosol)
   Genes: OPIT5_RS02525

4. trans,trans-Farnesyl-diphosphate:isopentenyl-diphosphate farnesyltranstransferase (rxn01486_c0), EC 2.5.1.29
   Isopentenyldiphosphate + Farnesyldiphosphate -> PPi + H+ + Geranylgeranyl diphosphate  (cytosol)
   Genes: OPIT5_RS12420

5. Undecaprenyl diphosphate synthase (rxn09345_c0), EC 2.5.1.31
   8 Isopentenyldiphosphate + Farnesyldiphosphate <-> 8 PPi + 8 H+ + Bactoprenyl diphosphate  (cytosol)
   Genes: OPIT5_RS23665

6. 1-Deoxy-D-xylulose-5-phosphate isomeroreductase (rxn03958_c0), EC 1.1.1.267
   NADP + 2-C-methyl-D-erythritol4-phosphate <-> NADPH + H+ + 1-deoxy-D-xylulose5-phosphate  (cytosol)
   Genes: OPIT5_RS23655

7. 1-hydroxy-2-methyl-2-(E)-butenyl 4-diphosphate reductase (dmpp) (rxn08352_c0), EC 1.17.1.2
   NADH + H+ + 1-Hydroxy-2-methyl-2-butenyl 4-diphosphate -> H2O + NAD + DMAPP  (cytosol)
   Genes: OPIT5_RS28250

8. isopentenyl-diphosphate:NAD+ oxidoreductase (rxn08756_c0), EC 1.17.1.2
   NADH + H+ + 1-Hydroxy-2-methyl-2-butenyl 4-diphosphate -> H2O + NAD + Isopentenyldiphosphate  (cytosol)
   Genes: OPIT5_RS28250

9. CTP: 2-C-Methyl-D-erythritol 4-phosphate cytidylyltransferase (rxn03907_c0), EC 2.7.7.60
   CTP + 2-C-methyl-D-erythritol4-phosphate <-> PPi + 4--cytidine5-diphospho-2-C-methyl-D-erythritol  (cytosol)
   Genes: OPIT5_RS24605

10. ATP:4-(Cytidine 5'-diphospho)-2-C-methyl-D-erythritol 2-phosphotransferase (rxn03908_c0), EC 2.7.1.148
   ATP + 4--cytidine5-diphospho-2-C-methyl-D-erythritol <-> ADP + H+ + 2-phospho-4--cytidine5-diphospho-2-C-methyl-D-erythritol  (cytosol)
   Genes: OPIT5_RS13805

11. 2-Phospho-4-(cytidine 5'-diphospho)-2-C-methyl-D-erythritol CMP-lyase (cyclizing) (rxn03910_c0), EC 4.6.1.12
   2-phospho-4--cytidine5-diphospho-2-C-methyl-D-erythritol <-> CMP + 2-C-methyl-D-erythritol2-4-cyclodiphosphate  (cytosol)
   Genes: OPIT5_RS22745

12. isopentenyl-diphosphate:NAD(P)+ oxidoreductase (rxn04113_c0), EC 1.17.1.2
   NADPH + H+ + 1-Hydroxy-2-methyl-2-butenyl 4-diphosphate -> H2O + NADP + Isopentenyldiphosphate  (cytosol)
   Genes: OPIT5_RS28250

Genes: OPIT5_RS28250, OPIT5_RS12420, OPIT5_RS23655, OPIT5_RS22745, OPIT5_RS13805, OPIT5_RS24605, OPIT5_RS02525, OPIT5_RS23665